# RNA processing > organelle machinery > RNA modification > C-to-U RNA editing > PPR-type RNA editing factor activities > RNA editing factor (POCO)

Organism: Triticum aestivum
Source: MapMan bin assignment (PLAZA 5.0)

Genes assigned to this bin (3):
- LOC123069719 (pentatricopeptide repeat-containing protein At1g80270, mitochondrial)
- LOC123061137 (pentatricopeptide repeat-containing protein At1g80270, mitochondrial)
- LOC123078206 (pentatricopeptide repeat-containing protein At1g80270, mitochondrial)

Identifier: 16.11.3.3.4.20
Parent bin: RNA processing > organelle machinery > RNA modification > C-to-U RNA editing > PPR-type RNA editing factor activities
